Organism: Arabidopsis halleri
Source: PlantRegMap
Method: promoter scan with the factor's binding motif, no further support

Genes with the motif in their promoter (1705):
Araha.0009s0005, Araha.0024s0009, Araha.0034s0005, Araha.0038s0001, Araha.0059s0001, Araha.0070s0006, Araha.0100s0001, Araha.0111s0004, Araha.0118s0004, Araha.0129s0003, Araha.0129s0004, Araha.0132s0001, Araha.0132s0002, Araha.0138s0011, Araha.0138s0013, Araha.0138s0015, Araha.0138s0027, Araha.0138s0030, Araha.0152s0010, Araha.0173s0009, Araha.0173s0020, Araha.0183s0004, Araha.0201s0005, Araha.0253s0007, Araha.0283s0005,
Araha.0293s0002, Araha.0297s0007, Araha.0299s0003, Araha.0303s0009, Araha.0306s0006, Araha.0321s0003, Araha.0330s0005, Araha.0354s0001, Araha.0361s0006, Araha.0361s0008, Araha.0363s0004, Araha.0374s0003, Araha.0382s0002, Araha.0386s0006, Araha.0395s0011, Araha.0398s0002, Araha.0398s0005, Araha.0403s0001, Araha.0408s0003, Araha.0420s0002, Araha.0425s0002, Araha.0425s0019, Araha.0443s0010, Araha.0464s0001, Araha.0488s0003,
Araha.0490s0001, Araha.0507s0001, Araha.0509s0003, Araha.0525s0007, Araha.0550s0005, Araha.0550s0018, Araha.0550s0038, Araha.0550s0039, Araha.0550s0047, Araha.0550s0048, Araha.0550s0053, Araha.0568s0005, Araha.0569s0005, Araha.0620s0009, Araha.0620s0010, Araha.0625s0005, Araha.0626s0004, Araha.0626s0005, Araha.0632s0020, Araha.0632s0026, Araha.0632s0031, Araha.0642s0001, Araha.0656s0002, Araha.0661s0001, Araha.0689s0003,
Araha.0740s0007, Araha.0746s0002, Araha.0764s0006, Araha.0764s0007, Araha.0765s0002, Araha.0765s0009, Araha.0773s0002, Araha.0783s0006, Araha.0792s0007, Araha.0832s0002, Araha.0832s0003, Araha.0838s0003, Araha.0846s0001, Araha.0854s0004, Araha.0863s0003, Araha.0881s0016, Araha.0887s0002, Araha.0887s0003, Araha.0887s0008, Araha.0971s0009, Araha.0971s0015, Araha.0971s0018, Araha.10007s0012, Araha.10017s0012, Araha.1006s0001,
Araha.10082s0001, Araha.10135s0004, Araha.10168s0002, Araha.10203s0001, Araha.10203s0004, Araha.10203s0007, Araha.10219s0006, Araha.10262s0003, Araha.10263s0002, Araha.10277s0003, Araha.10286s0002, Araha.10294s0001, Araha.10294s0009, Araha.10294s0012, Araha.10294s0024, Araha.10294s0030, Araha.10308s0004, Araha.10310s0004, Araha.10310s0006, Araha.1036s0002, Araha.10374s0003, Araha.10415s0003, Araha.10424s0004, Araha.10429s0002, Araha.10499s0009,
Araha.10509s0001, Araha.10518s0005, Araha.10564s0002, Araha.10564s0003, Araha.10572s0011, Araha.10584s0003, Araha.10586s0005, Araha.10586s0006, Araha.10616s0004, Araha.1061s0005, Araha.1062s0003, Araha.10643s0013, Araha.10683s0004, Araha.10709s0002, Araha.1071s0002, Araha.10736s0007, Araha.10772s0011, Araha.10778s0002, Araha.10780s0001, Araha.10780s0003, Araha.10789s0009, Araha.10795s0001, Araha.10817s0004, Araha.10848s0001, Araha.1084s0022,
Araha.1084s0023, Araha.1084s0046, Araha.1084s0059, Araha.10868s0002, Araha.1089s0010, Araha.10914s0001, Araha.10914s0024, Araha.10973s0008, Araha.10976s0001, Araha.10984s0004, Araha.11074s0002, Araha.11097s0002, Araha.11107s0007, Araha.11116s0002, Araha.11127s0003, Araha.11196s0006, Araha.11287s0005, Araha.11312s0003, Araha.11357s0008, Araha.11372s0002, Araha.11372s0005, Araha.11372s0010, Araha.1138s0004, Araha.1138s0005, Araha.1138s0008,
Araha.1138s0013, Araha.1138s0033, Araha.11408s0001, Araha.11408s0002, Araha.11433s0002, Araha.11445s0001, Araha.11445s0002, Araha.11451s0003, Araha.11451s0005, Araha.11451s0007, Araha.1145s0003, Araha.11462s0001, Araha.11462s0002, Araha.11492s0008, Araha.11551s0008, Araha.11551s0011, Araha.11551s0021, Araha.1155s0002, Araha.11615s0004, Araha.11630s0004, Araha.11630s0011, Araha.11630s0012, Araha.1164s0012, Araha.11664s0004, Araha.11699s0001,
Araha.11735s0008, Araha.11737s0015, Araha.11737s0016, Araha.11753s0004, Araha.11756s0001, Araha.11756s0028, Araha.11756s0043, Araha.11756s0052, Araha.11756s0093, Araha.11756s0212, Araha.11756s0213, Araha.11756s0218, Araha.11756s0404, Araha.11756s0439, Araha.11816s0001, Araha.11828s0004, Araha.11868s0001, Araha.11900s0009, Araha.12066s0001, Araha.12073s0009, Araha.12090s0004, Araha.12103s0005, Araha.12133s0006, Araha.12146s0012, Araha.12146s0013,
Araha.12163s0001, Araha.12204s0001, Araha.12210s0008, Araha.12210s0017, Araha.12216s0002, Araha.12224s0003, Araha.12285s0002, Araha.12289s0002, Araha.12369s0007, Araha.12376s0002, Araha.12381s0004, Araha.12381s0005, Araha.12397s0021, Araha.1240s0005, Araha.12420s0004, Araha.12428s0002, Araha.12428s0014, Araha.12465s0001, Araha.12520s0011, Araha.1252s0001, Araha.1252s0006, Araha.1254s0002, Araha.1254s0003, Araha.12571s0001, Araha.12575s0001,
Araha.12605s0004, Araha.12605s0005, Araha.12605s0008, Araha.12619s0003, Araha.12619s0006, Araha.12619s0010, Araha.12619s0011, Araha.12632s0001, Araha.12632s0004, Araha.12632s0007, Araha.12632s0008, Araha.12632s0012, Araha.12632s0021, Araha.12666s0022, Araha.12673s0001, Araha.12720s0003, Araha.1272s0006, Araha.12732s0018, Araha.12776s0003, Araha.12776s0012, Araha.12776s0014, Araha.1277s0006, Araha.12795s0005, Araha.12795s0008, Araha.12798s0006,
Araha.12798s0017, Araha.12821s0003, Araha.12821s0004, Araha.12824s0006, Araha.1283s0004, Araha.12913s0002, Araha.1295s0009, Araha.1295s0010, Araha.1295s0013, Araha.12964s0002, Araha.12970s0005, Araha.1304s0015, Araha.1306s0002, Araha.1306s0005, Araha.13094s0001, Araha.13178s0001, Araha.13178s0004, Araha.13178s0005, Araha.13178s0008, Araha.13184s0003, Araha.13184s0009, Araha.13195s0001, Araha.13232s0001, Araha.1323s0009, Araha.1323s0017,
Araha.13259s0001, Araha.1325s0003, Araha.1325s0009, Araha.13267s0002, Araha.13267s0004, Araha.13267s0005, Araha.13267s0006, Araha.13291s0004, Araha.1329s0007, Araha.1329s0008, Araha.1329s0015, Araha.13406s0003, Araha.13406s0006, Araha.13412s0002, Araha.13428s0004, Araha.13428s0007, Araha.13512s0001, Araha.13513s0002, Araha.13516s0011, Araha.13521s0002, Araha.13525s0011, Araha.13526s0005, Araha.13532s0006, Araha.13532s0010, Araha.1353s0007,
Araha.1353s0008, Araha.13567s0004, Araha.13610s0001, Araha.1362s0001, Araha.13651s0003, Araha.13651s0004, Araha.13660s0007, Araha.13660s0008, Araha.13672s0011, Araha.13692s0001, Araha.13692s0002, Araha.13692s0005, Araha.13692s0022, Araha.13706s0002, Araha.1373s0005, Araha.1373s0008, Araha.1373s0009, Araha.13755s0005, Araha.13762s0004, Araha.13883s0001, Araha.1388s0006, Araha.13909s0001, Araha.13920s0003, Araha.13920s0009, Araha.13924s0004,
Araha.13924s0013, Araha.13948s0001, Araha.13962s0001, Araha.14017s0001, Araha.1403s0002, Araha.1403s0011, Araha.1403s0012, Araha.14055s0004, Araha.1407s0009, Araha.1407s0013, Araha.1407s0021, Araha.1407s0038, Araha.1407s0039, Araha.14088s0003, Araha.14088s0006, Araha.14107s0001, Araha.14127s0001, Araha.1412s0006, Araha.1412s0007, Araha.14143s0001, Araha.14169s0008, Araha.1416s0002, Araha.14186s0002, Araha.1421s0009, Araha.14227s0003,
Araha.14227s0012, Araha.14317s0002, Araha.14319s0014, Araha.1431s0001, Araha.1433s0010, Araha.14366s0007, Araha.14371s0002, Araha.14376s0005, Araha.14378s0007, Araha.14454s0004, Araha.14454s0005, Araha.14473s0003, Araha.14473s0011, Araha.1448s0007, Araha.14524s0001, Araha.14524s0002, Araha.14540s0008, Araha.1474s0006, Araha.14754s0004, Araha.14758s0011, Araha.14794s0001, Araha.14813s0013, Araha.14813s0014, Araha.1483s0005, Araha.14840s0003,
Araha.14846s0001, Araha.14860s0003, Araha.14910s0002, Araha.14910s0003, Araha.14926s0001, Araha.14926s0002, Araha.14933s0002, Araha.1496s0001, Araha.1501s0003, Araha.15021s0001, Araha.1503s0009, Araha.1503s0012, Araha.1505s0001, Araha.1512s0003, Araha.15162s0003, Araha.1523s0004, Araha.15242s0007, Araha.15276s0002, Araha.15313s0001, Araha.15314s0002, Araha.15353s0003, Araha.15388s0004, Araha.15429s0009, Araha.1542s0005, Araha.15540s0004,
Araha.15560s0002, Araha.15617s0002, Araha.15619s0001, Araha.1561s0003, Araha.15624s0005, Araha.15624s0006, Araha.15647s0001, Araha.15647s0004, Araha.15695s0003, Araha.15695s0004, Araha.15695s0013, Araha.15695s0016, Araha.15705s0009, Araha.15705s0010, Araha.15719s0001, Araha.15719s0004, Araha.1578s0023, Araha.1578s0024, Araha.15805s0006, Araha.15805s0008, Araha.15805s0009, Araha.15811s0005, Araha.15811s0007, Araha.15870s0003, Araha.1589s0001,
Araha.15973s0002, Araha.15990s0005, Araha.15990s0007, Araha.15990s0008, Araha.16035s0004, Araha.16044s0001, Araha.1610s0011, Araha.16112s0003, Araha.16118s0004, Araha.16118s0007, Araha.1612s0018, Araha.1612s0025, Araha.1612s0028, Araha.1612s0031, Araha.1614s0006, Araha.16153s0001, Araha.16153s0003, Araha.16153s0004, Araha.1615s0007, Araha.1615s0008, Araha.16199s0002, Araha.1623s0006, Araha.1623s0008, Araha.1623s0012, Araha.16250s0003,
Araha.16261s0012, Araha.16313s0001, Araha.1631s0001, Araha.16359s0001, Araha.16425s0001, Araha.16445s0003, Araha.16488s0012, Araha.16503s0002, Araha.1657s0005, Araha.1657s0006, Araha.1657s0007, Araha.16647s0002, Araha.16647s0004, Araha.16649s0002, Araha.16799s0001, Araha.16799s0004, Araha.16804s0018, Araha.16804s0020, Araha.16804s0021, Araha.16821s0001, Araha.16829s0001, Araha.16849s0003, Araha.16849s0004, Araha.16923s0002, Araha.16948s0001,
Araha.1696s0003, Araha.16970s0001, Araha.17006s0002, Araha.17006s0011, Araha.17019s0001, Araha.17080s0005, Araha.17080s0006, Araha.17178s0008, Araha.17228s0001, Araha.17269s0001, Araha.1729s0006, Araha.17323s0001, Araha.17420s0002, Araha.17420s0006, Araha.17452s0008, Araha.17454s0014, Araha.17461s0012, Araha.17470s0003, Araha.17470s0004, Araha.17470s0006, Araha.17470s0009, Araha.17470s0010, Araha.17470s0011, Araha.17470s0018, Araha.17479s0004,
Araha.17510s0006, Araha.17556s0001, Araha.17613s0002, Araha.17613s0005, Araha.17616s0013, Araha.17647s0003, Araha.17796s0001, Araha.17797s0004, Araha.17827s0001, Araha.1782s0002, Araha.17874s0001, Araha.1790s0002, Araha.17932s0001, Araha.17932s0004, Araha.17962s0001, Araha.17962s0003, Araha.17962s0005, Araha.17962s0006, Araha.18004s0004, Araha.1807s0009, Araha.18171s0001, Araha.18191s0001, Araha.18192s0001, Araha.1819s0002, Araha.18217s0003,
Araha.18268s0001, Araha.18276s0002, Araha.18278s0004, Araha.18278s0011, Araha.18293s0004, Araha.18319s0002, Araha.18319s0008, Araha.18327s0003, Araha.18327s0004, Araha.18331s0002, Araha.1835s0001, Araha.1835s0002, Araha.18394s0001, Araha.18448s0004, Araha.18459s0009, Araha.18459s0019, Araha.18459s0020, Araha.18479s0001, Araha.18479s0012, Araha.18479s0017, Araha.1853s0009, Araha.1853s0011, Araha.18545s0008, Araha.1854s0001, Araha.1854s0008,
Araha.1857s0002, Araha.18606s0001, Araha.18658s0007, Araha.1865s0008, Araha.18696s0006, Araha.18696s0013, Araha.18704s0002, Araha.18704s0004, Araha.1871s0004, Araha.18723s0002, Araha.18750s0007, Araha.18756s0011, Araha.1876s0001, Araha.1876s0002, Araha.18775s0001, Araha.18825s0002, Araha.18846s0001, Araha.18846s0005, Araha.18871s0007, Araha.18939s0002, Araha.19012s0001, Araha.19039s0002, Araha.1905s0002, Araha.1906s0006, Araha.1906s0012,
Araha.1909s0001, Araha.19157s0011, Araha.19188s0005, Araha.1918s0006, Araha.19208s0001, Araha.19245s0003, Araha.19277s0004, Araha.19286s0001, Araha.19287s0001, Araha.19287s0004, Araha.19321s0007, Araha.19350s0011, Araha.19413s0001, Araha.19449s0011, Araha.19466s0006, Araha.19508s0002, Araha.19508s0003, Araha.1964s0004, Araha.1964s0007, Araha.1971s0004, Araha.1971s0008, Araha.1975s0001, Araha.19790s0004, Araha.19829s0001, Araha.19845s0011,
Araha.19845s0015, Araha.19926s0010, Araha.19964s0002, Araha.19984s0006, Araha.20140s0001, Araha.20322s0001, Araha.2044s0002, Araha.2050s0001, Araha.2050s0005, Araha.2050s0006, Araha.2056s0003, Araha.20597s0003, Araha.20637s0001, Araha.20713s0005, Araha.20800s0004, Araha.20800s0008, Araha.20861s0001, Araha.20861s0002, Araha.20986s0004, Araha.2099s0003, Araha.2099s0005, Araha.21010s0002, Araha.21010s0015, Araha.21076s0005, Araha.2112s0007,
Araha.21147s0008, Araha.21147s0012, Araha.21176s0008, Araha.2117s0006, Araha.2117s0010, Araha.21183s0001, Araha.2124s0003, Araha.2124s0005, Araha.21295s0002, Araha.21335s0004, Araha.21335s0007, Araha.2134s0002, Araha.21360s0003, Araha.21372s0008, Araha.2138s0008, Araha.21478s0003, Araha.21478s0010, Araha.21527s0002, Araha.2152s0021, Araha.2152s0032, Araha.2152s0035, Araha.2152s0045, Araha.21552s0002, Araha.21552s0005, Araha.21569s0001,
Araha.21593s0001, Araha.21615s0001, Araha.2161s0003, Araha.21650s0001, Araha.21679s0006, Araha.21679s0008, Araha.2177s0012, Araha.21828s0003, Araha.21828s0004, Araha.21866s0001, Araha.21880s0001, Araha.21986s0001, Araha.21986s0002, Araha.21986s0003, Araha.21986s0005, Araha.21995s0003, Araha.22000s0002, Araha.22000s0004, Araha.22084s0001, Araha.22087s0001, Araha.2210s0013, Araha.2211s0002, Araha.22172s0001, Araha.22235s0002, Araha.2224s0004,
Araha.22304s0002, Araha.22316s0003, Araha.2234s0005, Araha.22466s0002, Araha.22514s0001, Araha.2258s0015, Araha.22650s0004, Araha.22650s0011, Araha.22758s0002, Araha.22779s0004, Araha.22795s0004, Araha.22858s0001, Araha.2292s0005, Araha.22931s0004, Araha.2295s0003, Araha.2296s0011, Araha.2296s0012, Araha.2296s0022, Araha.22999s0001, Araha.22999s0007, Araha.2310s0002, Araha.2310s0004, Araha.2310s0007, Araha.2310s0008, Araha.2310s0009,
Araha.23239s0003, Araha.23250s0005, Araha.23250s0006, Araha.23269s0001, Araha.23328s0002, Araha.23328s0004, Araha.23334s0006, Araha.23359s0001, Araha.23363s0008, Araha.23435s0008, Araha.23444s0007, Araha.23444s0008, Araha.23444s0011, Araha.23444s0013, Araha.23533s0001, Araha.23599s0008, Araha.2360s0001, Araha.2360s0002, Araha.2369s0003, Araha.23701s0002, Araha.2370s0001, Araha.23762s0002, Araha.23785s0002, Araha.23785s0003, Araha.2389s0001,
Araha.2389s0015, Araha.2389s0016, Araha.23974s0001, Araha.23987s0001, Araha.24034s0001, Araha.24158s0002, Araha.24158s0003, Araha.24158s0010, Araha.24158s0011, Araha.24172s0002, Araha.24212s0001, Araha.24237s0004, Araha.24237s0005, Araha.2423s0001, Araha.2423s0003, Araha.24247s0002, Araha.24257s0004, Araha.24257s0007, Araha.2426s0006, Araha.24337s0001, Araha.24337s0005, Araha.24337s0007, Araha.24337s0008, Araha.24369s0003, Araha.24378s0003,
Araha.2449s0017, Araha.24506s0003, Araha.24506s0004, Araha.2452s0002, Araha.2452s0004, Araha.2452s0006, Araha.24544s0001, Araha.2459s0008, Araha.24719s0002, Araha.2474s0015, Araha.2474s0016, Araha.24789s0003, Araha.24789s0006, Araha.24789s0009, Araha.2479s0001, Araha.24814s0002, Araha.24867s0019, Araha.2490s0017, Araha.24910s0001, Araha.24929s0003, Araha.24948s0001, Araha.24955s0009, Araha.2499s0002, Araha.2499s0006, Araha.2504s0010,
Araha.2506s0005, Araha.2506s0007, Araha.2506s0014, Araha.25099s0011, Araha.25182s0004, Araha.25219s0004, Araha.2525s0003, Araha.25307s0001, Araha.25370s0001, Araha.25430s0001, Araha.25491s0004, Araha.2549s0014, Araha.25537s0001, Araha.2556s0001, Araha.25593s0003, Araha.2561s0005, Araha.2561s0009, Araha.25676s0005, Araha.25676s0007, Araha.2583s0001, Araha.2584s0005, Araha.25874s0004, Araha.25874s0006, Araha.2597s0014, Araha.2597s0016,
Araha.2597s0028, Araha.2605s0003, Araha.26107s0001, Araha.2611s0004, Araha.26186s0004, Araha.26186s0008, Araha.26207s0001, Araha.2633s0002, Araha.26365s0006, Araha.2637s0002, Araha.2637s0019, Araha.26411s0001, Araha.26422s0001, Araha.2653s0002, Araha.26563s0004, Araha.26664s0002, Araha.26664s0004, Araha.2668s0006, Araha.26713s0006, Araha.26847s0001, Araha.26860s0002, Araha.2687s0003, Araha.2687s0011, Araha.26927s0003, Araha.26942s0007,
Araha.26942s0012, Araha.26987s0001, Araha.2699s0009, Araha.2699s0014, Araha.27014s0001, Araha.27014s0002, Araha.27014s0003, Araha.2716s0005, Araha.27184s0001, Araha.2722s0006, Araha.2722s0010, Araha.2722s0013, Araha.27285s0002, Araha.2728s0001, Araha.2734s0003, Araha.27367s0001, Araha.2749s0002, Araha.27509s0001, Araha.2752s0001, Araha.27538s0001, Araha.27544s0005, Araha.2755s0005, Araha.27695s0001, Araha.27695s0002, Araha.2769s0008,
Araha.2769s0009, Araha.2769s0011, Araha.2773s0029, Araha.27768s0005, Araha.27768s0006, Araha.27788s0002, Araha.2779s0005, Araha.2782s0004, Araha.2788s0005, Araha.2792s0005, Araha.27935s0001, Araha.27935s0004, Araha.28000s0001, Araha.28036s0001, Araha.28036s0002, Araha.28039s0005, Araha.28070s0002, Araha.28070s0006, Araha.2817s0015, Araha.2818s0002, Araha.28223s0002, Araha.28327s0001, Araha.28413s0004, Araha.28413s0005, Araha.28422s0002,
Araha.28434s0001, Araha.28487s0010, Araha.2852s0002, Araha.2866s0007, Araha.2867s0002, Araha.2867s0003, Araha.2867s0005, Araha.2867s0009, Araha.28698s0002, Araha.2878s0014, Araha.2878s0015, Araha.28810s0001, Araha.2893s0003, Araha.28941s0001, Araha.2901s0004, Araha.29124s0001, Araha.2912s0006, Araha.29161s0004, Araha.29206s0003, Araha.29337s0001, Araha.2933s0001, Araha.29374s0002, Araha.29402s0001, Araha.29413s0006, Araha.29428s0001,
Araha.29452s0001, Araha.29521s0001, Araha.2952s0005, Araha.29531s0010, Araha.29546s0007, Araha.29635s0002, Araha.29831s0003, Araha.29887s0001, Araha.2991s0010, Araha.30177s0010, Araha.30177s0014, Araha.3018s0002, Araha.30213s0001, Araha.30214s0001, Araha.30214s0004, Araha.30285s0001, Araha.3034s0003, Araha.30365s0006, Araha.3038s0003, Araha.30530s0003, Araha.3067s0001, Araha.3067s0007, Araha.30709s0002, Araha.3072s0004, Araha.30814s0003,
Araha.30823s0001, Araha.30823s0002, Araha.30828s0007, Araha.30828s0011, Araha.30893s0007, Araha.3090s0001, Araha.3093s0002, Araha.3093s0007, Araha.3093s0010, Araha.3093s0026, Araha.3093s0029, Araha.30972s0001, Araha.3105s0013, Araha.3105s0014, Araha.3105s0026, Araha.3105s0041, Araha.3111s0008, Araha.3112s0004, Araha.3112s0005, Araha.31186s0002, Araha.31332s0001, Araha.3133s0003, Araha.3133s0004, Araha.3134s0016, Araha.3134s0024,
Araha.3147s0004, Araha.3147s0009, Araha.3152s0002, Araha.3152s0003, Araha.3152s0004, Araha.31534s0002, Araha.31673s0002, Araha.31673s0010, Araha.31673s0017, Araha.31673s0018, Araha.3172s0002, Araha.3179s0004, Araha.3182s0004, Araha.3182s0013, Araha.3182s0014, Araha.3189s0001, Araha.3199s0009, Araha.3199s0027, Araha.3199s0029, Araha.32009s0001, Araha.3202s0004, Araha.3205s0010, Araha.3205s0016, Araha.3205s0022, Araha.32105s0001,
Araha.3212s0007, Araha.32204s0002, Araha.3224s0006, Araha.3224s0007, Araha.3226s0007, Araha.32379s0003, Araha.32630s0001, Araha.32638s0002, Araha.32690s0002, Araha.32690s0003, Araha.32690s0004, Araha.32703s0010, Araha.32804s0001, Araha.3284s0008, Araha.3284s0025, Araha.32873s0004, Araha.3287s0016, Araha.32978s0003, Araha.3301s0001, Araha.33049s0002, Araha.33049s0007, Araha.33049s0008, Araha.33063s0001, Araha.33141s0001, Araha.33172s0001,
Araha.3323s0007, Araha.3323s0008, Araha.3327s0003, Araha.33317s0002, Araha.33322s0004, Araha.33520s0003, Araha.33550s0005, Araha.3358s0002, Araha.3358s0004, Araha.33615s0002, Araha.33615s0004, Araha.3362s0044, Araha.3362s0045, Araha.3362s0052, Araha.33639s0001, Araha.33639s0003, Araha.3365s0003, Araha.3365s0016, Araha.3365s0019, Araha.3365s0022, Araha.33702s0002, Araha.33702s0005, Araha.33728s0002, Araha.33728s0004, Araha.33985s0002,
Araha.33985s0005, Araha.3403s0009, Araha.3403s0013, Araha.3403s0031, Araha.3403s0032, Araha.3405s0001, Araha.34065s0003, Araha.3415s0004, Araha.3415s0005, Araha.34230s0002, Araha.34278s0003, Araha.34335s0002, Araha.34438s0001, Araha.34438s0002, Araha.34447s0002, Araha.3449s0002, Araha.3451s0007, Araha.3468s0007, Araha.34729s0003, Araha.34731s0002, Araha.34789s0003, Araha.34789s0006, Araha.34789s0007, Araha.34819s0001, Araha.34838s0002,
Araha.34838s0003, Araha.34918s0001, Araha.35002s0001, Araha.35043s0002, Araha.3515s0001, Araha.35185s0003, Araha.3538s0003, Araha.3539s0011, Araha.3539s0015, Araha.3539s0024, Araha.35400s0003, Araha.3556s0006, Araha.35580s0012, Araha.35607s0001, Araha.35641s0001, Araha.35659s0001, Araha.3595s0008, Araha.3595s0010, Araha.3597s0008, Araha.3597s0016, Araha.36183s0001, Araha.3626s0008, Araha.36297s0002, Araha.36585s0001, Araha.36593s0002,
Araha.3659s0004, Araha.3659s0007, Araha.36759s0001, Araha.3685s0005, Araha.36951s0001, Araha.3696s0013, Araha.3696s0023, Araha.37020s0001, Araha.3702s0005, Araha.3702s0006, Araha.3702s0016, Araha.37046s0001, Araha.37084s0001, Araha.37204s0001, Araha.37240s0004, Araha.37337s0003, Araha.37462s0002, Araha.37537s0002, Araha.37537s0003, Araha.37657s0002, Araha.3772s0003, Araha.3772s0004, Araha.3772s0005, Araha.3774s0006, Araha.37862s0001,
Araha.37876s0002, Araha.3789s0002, Araha.3802s0009, Araha.38036s0001, Araha.3806s0001, Araha.3809s0009, Araha.3811s0002, Araha.38133s0001, Araha.3817s0001, Araha.38372s0005, Araha.38372s0006, Araha.38372s0007, Araha.3837s0007, Araha.3837s0016, Araha.3842s0007, Araha.3842s0008, Araha.38479s0011, Araha.38479s0014, Araha.38602s0003, Araha.3864s0010, Araha.3868s0004, Araha.3868s0012, Araha.3868s0016, Araha.3878s0003, Araha.38915s0003,
Araha.38918s0005, Araha.39095s0001, Araha.39182s0003, Araha.39182s0006, Araha.39200s0005, Araha.39277s0001, Araha.3931s0002, Araha.3950s0006, Araha.39649s0004, Araha.3974s0015, Araha.3975s0004, Araha.3975s0005, Araha.39953s0001, Araha.39953s0002, Araha.39975s0001, Araha.39975s0002, Araha.39991s0005, Araha.39992s0001, Araha.40049s0004, Araha.40071s0002, Araha.4027s0002, Araha.40374s0004, Araha.40425s0001, Araha.40568s0002, Araha.4056s0016,
Araha.4056s0025, Araha.4066s0001, Araha.40753s0001, Araha.4080s0005, Araha.4092s0015, Araha.41052s0002, Araha.41052s0003, Araha.41366s0001, Araha.4168s0002, Araha.4168s0005, Araha.41697s0001, Araha.41851s0002, Araha.41851s0003, Araha.4194s0002, Araha.4196s0003, Araha.4197s0010, Araha.4197s0012, Araha.4197s0013, Araha.4197s0016, Araha.42148s0003, Araha.4229s0004, Araha.4229s0009, Araha.4229s0010, Araha.4229s0011, Araha.4235s0003,
Araha.4235s0022, Araha.4238s0005, Araha.4249s0004, Araha.4249s0020, Araha.4260s0007, Araha.4262s0008, Araha.43003s0002, Araha.4302s0001, Araha.4309s0006, Araha.4309s0007, Araha.4309s0013, Araha.43278s0001, Araha.43376s0001, Araha.43506s0001, Araha.43517s0003, Araha.4352s0003, Araha.43530s0001, Araha.4353s0006, Araha.43567s0003, Araha.4363s0001, Araha.4375s0002, Araha.4378s0001, Araha.4378s0002, Araha.4378s0004, Araha.4378s0012,
Araha.4378s0014, Araha.43914s0002, Araha.43972s0001, Araha.44080s0001, Araha.4408s0004, Araha.4416s0001, Araha.4425s0023, Araha.4429s0003, Araha.4433s0004, Araha.4433s0014, Araha.44418s0001, Araha.44509s0001, Araha.44914s0004, Araha.44956s0003, Araha.4504s0004, Araha.4507s0005, Araha.4507s0011, Araha.4507s0012, Araha.4507s0015, Araha.4507s0016, Araha.4507s0021, Araha.4532s0005, Araha.4536s0002, Araha.4538s0016, Araha.4538s0025,
Araha.45809s0001, Araha.46031s0003, Araha.4629s0001, Araha.4629s0013, Araha.4629s0025, Araha.46415s0003, Araha.4647s0007, Araha.4647s0008, Araha.4647s0018, Araha.46505s0001, Araha.46737s0001, Araha.4673s0001, Araha.4673s0002, Araha.46820s0001, Araha.4687s0002, Araha.4706s0013, Araha.4729s0004, Araha.47358s0002, Araha.4736s0008, Araha.4757s0002, Araha.4757s0003, Araha.4765s0002, Araha.4765s0003, Araha.4788s0001, Araha.4790s0001,
Araha.4808s0003, Araha.48111s0001, Araha.4820s0005, Araha.4820s0017, Araha.4822s0009, Araha.48336s0004, Araha.48336s0006, Araha.4834s0005, Araha.48377s0001, Araha.4847s0007, Araha.4851s0003, Araha.4860s0005, Araha.4860s0015, Araha.4860s0016, Araha.48664s0001, Araha.4866s0003, Araha.4885s0009, Araha.4889s0001, Araha.49268s0002, Araha.4931s0006, Araha.49363s0002, Araha.4938s0003, Araha.4940s0007, Araha.4940s0016, Araha.4949s0001,
Araha.4954s0005, Araha.4965s0008, Araha.4965s0010, Araha.49751s0001, Araha.4978s0001, Araha.49879s0017, Araha.4996s0012, Araha.4996s0014, Araha.5004s0004, Araha.5004s0014, Araha.5006s0004, Araha.5006s0019, Araha.5008s0002, Araha.5020s0006, Araha.5020s0009, Araha.5039s0003, Araha.5052s0002, Araha.5052s0005, Araha.5052s0038, Araha.5058s0001, Araha.5062s0002, Araha.50853s0001, Araha.5092s0001, Araha.5092s0013, Araha.5101s0010,
Araha.5102s0008, Araha.5150s0002, Araha.5150s0008, Araha.5150s0020, Araha.51704s0002, Araha.51737s0002, Araha.51984s0003, Araha.51984s0004, Araha.5204s0001, Araha.5204s0007, Araha.5204s0009, Araha.5204s0012, Araha.52466s0001, Araha.52807s0001, Araha.52945s0001, Araha.5323s0004, Araha.5329s0002, Araha.53361s0001, Araha.53436s0001, Araha.53528s0001, Araha.5353s0001, Araha.5365s0006, Araha.5366s0002, Araha.5366s0003, Araha.5366s0010,
Araha.53685s0001, Araha.5372s0002, Araha.5372s0004, Araha.53746s0001, Araha.5389s0001, Araha.5397s0002, Araha.5397s0004, Araha.5421s0010, Araha.5438s0001, Araha.54571s0003, Araha.54754s0002, Araha.5488s0001, Araha.5497s0006, Araha.5498s0018, Araha.5498s0024, Araha.5506s0006, Araha.5506s0007, Araha.5509s0006, Araha.5526s0001, Araha.5534s0011, Araha.5540s0006, Araha.5541s0005, Araha.55677s0001, Araha.5579s0005, Araha.5588s0001,
Araha.5597s0008, Araha.5599s0009, Araha.56080s0001, Araha.56154s0001, Araha.5635s0010, Araha.5647s0010, Araha.5675s0002, Araha.5675s0006, Araha.56811s0001, Araha.56816s0001, Araha.5682s0001, Araha.56889s0001, Araha.56970s0001, Araha.5714s0003, Araha.5714s0004, Araha.5715s0002, Araha.5715s0007, Araha.57288s0003, Araha.57301s0001, Araha.57764s0001, Araha.57831s0001, Araha.5814s0003, Araha.5821s0010, Araha.5826s0003, Araha.5826s0004,
Araha.5832s0001, Araha.5854s0001, Araha.5854s0002, Araha.5857s0001, Araha.58825s0001, Araha.5882s0001, Araha.5892s0002, Araha.5904s0009, Araha.5907s0001, Araha.5910s0001, Araha.5913s0003, Araha.59149s0001, Araha.5918s0001, Araha.59347s0001, Araha.5940s0002, Araha.5953s0004, Araha.59632s0001, Araha.5970s0001, Araha.5970s0010, Araha.59752s0001, Araha.5988s0004, Araha.59913s0001, Araha.6003s0010, Araha.60110s0001, Araha.6019s0003,
Araha.6022s0007, Araha.6022s0015, Araha.6032s0003, Araha.6032s0004, Araha.6040s0005, Araha.6046s0002, Araha.60485s0001, Araha.6052s0016, Araha.6095s0003, Araha.6115s0001, Araha.6120s0007, Araha.6121s0004, Araha.6152s0004, Araha.6152s0007, Araha.6161s0002, Araha.6169s0001, Araha.6174s0002, Araha.6174s0028, Araha.62169s0001, Araha.6236s0006, Araha.6243s0001, Araha.6249s0003, Araha.6249s0006, Araha.6249s0007, Araha.6251s0002,
Araha.6257s0012, Araha.6262s0008, Araha.6262s0011, Araha.6292s0001, Araha.6292s0002, Araha.6332s0001, Araha.6332s0006, Araha.6345s0004, Araha.6345s0006, Araha.63487s0002, Araha.6365s0007, Araha.63875s0002, Araha.6396s0005, Araha.6418s0004, Araha.6418s0005, Araha.64271s0001, Araha.64326s0001, Araha.64658s0002, Araha.6467s0004, Araha.6503s0002, Araha.65170s0002, Araha.65170s0003, Araha.65309s0001, Araha.6538s0004, Araha.6538s0005,
Araha.6538s0011, Araha.6538s0013, Araha.6538s0014, Araha.65638s0001, Araha.65962s0001, Araha.6604s0011, Araha.6616s0004, Araha.6629s0005, Araha.6678s0006, Araha.6678s0011, Araha.6699s0001, Araha.6740s0013, Araha.67509s0001, Araha.6751s0001, Araha.6755s0001, Araha.6755s0003, Araha.67868s0002, Araha.6790s0009, Araha.68009s0002, Araha.6817s0002, Araha.68196s0003, Araha.6824s0011, Araha.68329s0001, Araha.68340s0001, Araha.6839s0004,
Araha.68467s0004, Araha.6847s0003, Araha.6900s0006, Araha.6900s0015, Araha.6908s0002, Araha.6928s0001, Araha.6938s0004, Araha.6938s0005, Araha.69440s0002, Araha.6970s0004, Araha.6970s0017, Araha.6988s0001, Araha.6988s0002, Araha.6997s0002, Araha.7020s0003, Araha.7024s0003, Araha.7050s0002, Araha.7100s0006, Araha.71292s0001, Araha.7143s0001, Araha.71465s0002, Araha.7166s0003, Araha.7166s0009, Araha.7188s0004, Araha.7188s0006,
Araha.7188s0007, Araha.7188s0008, Araha.7188s0010, Araha.7189s0004, Araha.7189s0008, Araha.7206s0009, Araha.7223s0003, Araha.7223s0005, Araha.7254s0013, Araha.7272s0002, Araha.7283s0007, Araha.7299s0002, Araha.7299s0003, Araha.7305s0001, Araha.7363s0003, Araha.7369s0011, Araha.7369s0014, Araha.7377s0005, Araha.7389s0010, Araha.7389s0011, Araha.7395s0008, Araha.7400s0001, Araha.7402s0009, Araha.7406s0002, Araha.7406s0005,
Araha.7406s0023, Araha.7438s0001, Araha.7438s0002, Araha.7438s0004, Araha.7496s0001, Araha.7496s0008, Araha.7513s0005, Araha.7513s0011, Araha.7513s0015, Araha.7513s0018, Araha.7517s0011, Araha.7517s0017, Araha.7551s0010, Araha.7562s0001, Araha.7575s0004, Araha.7575s0005, Araha.7612s0023, Araha.7612s0026, Araha.7623s0001, Araha.7659s0001, Araha.7683s0007, Araha.7683s0008, Araha.7747s0002, Araha.7747s0010, Araha.7759s0001,
Araha.7767s0002, Araha.7767s0015, Araha.7767s0016, Araha.7767s0017, Araha.7767s0018, Araha.7784s0001, Araha.7784s0003, Araha.7784s0004, Araha.7805s0003, Araha.7805s0004, Araha.7805s0011, Araha.7834s0010, Araha.7837s0015, Araha.7900s0004, Araha.7900s0015, Araha.7904s0013, Araha.7904s0014, Araha.7942s0008, Araha.7955s0001, Araha.7955s0003, Araha.7955s0006, Araha.7955s0007, Araha.7955s0012, Araha.7955s0015, Araha.7958s0001,
Araha.7961s0004, Araha.7962s0010, Araha.8008s0003, Araha.8052s0004, Araha.8073s0001, Araha.8092s0015, Araha.8092s0020, Araha.8148s0002, Araha.8148s0009, Araha.8162s0001, Araha.8162s0004, Araha.8175s0003, Araha.8175s0004, Araha.8175s0015, Araha.8175s0019, Araha.8175s0023, Araha.8175s0024, Araha.8190s0001, Araha.8200s0005, Araha.8200s0006, Araha.8220s0005, Araha.8306s0001, Araha.8306s0004, Araha.8306s0007, Araha.8309s0003,
Araha.8331s0001, Araha.8335s0003, Araha.8335s0005, Araha.8367s0003, Araha.8400s0005, Araha.8400s0006, Araha.8413s0004, Araha.8569s0001, Araha.8579s0001, Araha.8614s0008, Araha.8625s0009, Araha.8674s0005, Araha.8674s0006, Araha.8674s0011, Araha.8674s0018, Araha.8674s0022, Araha.8674s0023, Araha.8689s0003, Araha.8689s0004, Araha.8689s0009, Araha.8689s0010, Araha.8689s0012, Araha.8689s0025, Araha.8703s0004, Araha.8705s0004,
Araha.8755s0006, Araha.8775s0001, Araha.8775s0005, Araha.8819s0004, Araha.8819s0008, Araha.8830s0006, Araha.8830s0009, Araha.8832s0002, Araha.8902s0002, Araha.8952s0003, Araha.9010s0004, Araha.9010s0005, Araha.9031s0002, Araha.9065s0002, Araha.9087s0011, Araha.9087s0012, Araha.9087s0013, Araha.9089s0010, Araha.9097s0004, Araha.9118s0013, Araha.9206s0003, Araha.9231s0002, Araha.9249s0001, Araha.9271s0003, Araha.9271s0006,
Araha.9361s0002, Araha.9377s0001, Araha.9442s0005, Araha.9474s0009, Araha.9507s0004, Araha.9507s0005, Araha.9507s0008, Araha.9536s0012, Araha.9540s0006, Araha.9544s0004, Araha.9570s0007, Araha.9571s0001, Araha.9614s0008, Araha.9617s0002, Araha.9617s0003, Araha.9672s0002, Araha.9679s0001, Araha.9679s0003, Araha.9679s0006, Araha.9698s0001, Araha.9743s0002, Araha.9772s0001, Araha.9819s0003, Araha.9878s0001, Araha.9878s0002,
Araha.9897s0003, Araha.9917s0003, Araha.9917s0004, Araha.9950s0002, Araha.9960s0001

Regulon: Araha.12732s0027 targets
